Protein homeostasis > ubiquitin-proteasome system > N-degron pathways > Arg/N-degron pathway > N-terminal modification
Tripterygium wilfordii, MapMan bin assignment (PLAZA 5.0)

Identifier: 19.2.1.2.1
Parent bin: Protein homeostasis > ubiquitin-proteasome system > N-degron pathways > Arg/N-degron pathway
Child terms with annotated genes: Protein homeostasis > ubiquitin-proteasome system > N-degron pathways > Arg/N-degron pathway > N-terminal modification > cysteine oxidase (PCO) (10); Protein homeostasis > ubiquitin-proteasome system > N-degron pathways > Arg/N-degron pathway > N-terminal modification > arginyl-tRNA-protein transferase (ATE) (2); Protein homeostasis > ubiquitin-proteasome system > N-degron pathways > Arg/N-degron pathway > N-terminal modification > Nt-glutamine amidase (NTAQ) (1); Protein homeostasis > ubiquitin-proteasome system > N-degron pathways > Arg/N-degron pathway > N-terminal modification > Nt-asparagine amidase (NTAN) (1)

Protein homeostasis > ubiquitin-proteasome system > N-degron pathways > Arg/N-degron pathway > N-terminal modification > cysteine oxidase (PCO) (10):
TWI14G1265, TWI23G0882, TWI32G0641, TWI32G1184, TWI32G1302, TWI34G1635, TWI59G0605, TWI60G0359, TWI60G0541, TWI81G1087

Protein homeostasis > ubiquitin-proteasome system > N-degron pathways > Arg/N-degron pathway > N-terminal modification > arginyl-tRNA-protein transferase (ATE) (2):
- TWI09G1217
- TWI73G0703

Protein homeostasis > ubiquitin-proteasome system > N-degron pathways > Arg/N-degron pathway > N-terminal modification > Nt-glutamine amidase (NTAQ) (1):
TWI74G1615

Protein homeostasis > ubiquitin-proteasome system > N-degron pathways > Arg/N-degron pathway > N-terminal modification > Nt-asparagine amidase (NTAN) (1):
TWI73G0408
